Organism: Zostera marina
Source: MapMan bin assignment (PLAZA 5.0)

Activities (35):
Zosma01g29300, Zosma05g18660, Zosma161g00010, Zosma04g18260, Zosma04g01170, Zosma03g35850, Zosma04g08640, Zosma03g23540, Zosma04g21420, Zosma03g17520, Zosma03g34470, Zosma04g25270, Zosma03g01500, Zosma01g02950, Zosma06g25300, Zosma48g00040, Zosma03g29290, Zosma06g10240, Zosma03g27320, Zosma16g00140, Zosma01g20540, Zosma06g25290, Zosma03g05680, Zosma01g27530, Zosma04g03530,
Zosma01g36980, Zosma01g19920, Zosma05g19380, Zosma03g02240, Zosma03g26930, Zosma06g07410, Zosma05g02120, Zosma06g08670, Zosma02g00420, Zosma06g10970

Protein kinase complex (11):
Zosma05g33520, Zosma03g28320, Zosma03g34030, Zosma02g25660, Zosma05g07210, Zosma05g19090, Zosma05g25230, Zosma01g31480, Zosma01g29950, Zosma06g04430, Zosma01g00770

Protein kinase inhibitor activities (14):
Zosma01g29340 Zosma03g35140 Zosma01g27540 Zosma06g04750 Zosma01g11030 Zosma05g25950 Zosma01g38470 Zosma01g25120 Zosma03g19430 Zosma04g25980 Zosma03g28850 Zosma05g03140 Zosma01g24300 Zosma05g26870

MapMan bin: Cell cycle organisation > cell cycle control > cyclin-dependent regulation
Identifier: 13.1.1
Parent bin: Cell cycle organisation > cell cycle control
Child terms with annotated genes: Cell cycle organisation > cell cycle control > cyclin-dependent regulation > cyclin activities (35); Cell cycle organisation > cell cycle control > cyclin-dependent regulation > cyclin-dependent protein kinase complex (11); Cell cycle organisation > cell cycle control > cyclin-dependent regulation > cyclin-dependent protein kinase inhibitor activities (14)
